Lentinula afn. lateritia sp 3 TMI1502 v1.0 (Lenafn_TMI1502_1)
============================================================

Carbohydrate-active enzymes of this genome, by CAZy family (JGI protein ids).
Taxonomy ID: 40482
Lineage: cellular organisms; Eukaryota; Opisthokonta; Fungi; Dikarya; Basidiomycota; Agaricomycotina; Agaricomycetes; Agaricomycetidae; Agaricales; Marasmiineae; Omphalotaceae; Lentinula
PMID: 10
Glycoside Hydrolases (GH) in 257 proteins; GlycosylTransferases (GT) in 85 proteins; Polysaccharide Lyases (PL) in 12 proteins; Carbohydrate Esterases (CE) in 24 proteins; Auxiliary Activitys (AA) in 72 proteins; Carbohydrate-Binding Modules (CBM) in 54 proteins

GH1 (3): 48808; 31510; 40943
GH2 (4): 39452; 72243; 80267; 41722
GH3 (12): 49193; 47236; 71816; 43733; 34683; 74309; 78591; 71653; 83473; 33232; 29212; 60477
GH5 (17): 43689; 62003; 41404; 52839; 81261; 36357; 73073; 65310; 88600; 82977; 72329; 47356; 67454; 34089; 35532; 38220; 36972
GH7 (2): 76794; 73943
GH7+CBM1 (2): 52230; 82000
GH9 (1): 43163
GH10 (1): 47086
GH11 (1): 42987
GH11+CBM1 (1): 65334
GH12 (4): 48428; 68647; 44885; 76438
GH13 (7): 46674; 72296; 50381; 36010; 43987; 76115; 35584
GH13+CBM20 (1): 68606
GH13+GH133 (1): 45096
GH13+GT5 (3): 85136; 51052; 49533
GH15 (1): 38490
GH15+CBM20 (4): 40562; 32322; 82310; 40547
GH16 (29): 52892; 49624; 37165; 85352; 85931; 81895; 60409; 64635; 41438; 31644; 72247; 67807; 7136; 60840; 73038; 45964; 32087; 42640; 72053; 90105; 82624; 82103; 60806; 29873; 74140; 45815; 61518; 28912; 60457
GH17 (5): 32288; 89001; 51278; 76737; 43414
GH18 (11): 77616; 37234; 71641; 38373; 84256; 29941; 77588; 84316; 35942; 67614; 35769
GH18+CBM5 (2): 80601; 39363
GH18+CBM5+CBM5 (1): 71999
GH20 (3): 75678; 72026; 43415
GH23 (1): 77674
GH25 (1): 50004
GH26 (1): 61812
GH27 (6): 76677; 45813; 87942; 40287; 49253; 30135
GH27+CBMnc (1): 79530
GH28 (13): 80091; 48124; 77464; 49357; 53315; 80493; 32588; 31017; 46719; 37203; 68964; 87542; 79907
GH29 (1): 74816
GH30 (4): 50654; 40905; 85192; 74295
GH31 (5): 72172; 39877; 71225; 82162; 29589
GH35 (4): 73320; 76591; 65202; 75886
GH37 (2): 75943; 82397
GH38 (1): 77351
GH39 (1): 72213
GH43 (3): 76202; 39685; 45421
GH43+CBM35 (2): 31678; 37369
GH43+CBM91 (1): 84630
GH45 (2): 85555; 41608
GH47 (7): 72336; 84617; 47224; 34257; 29607; 44297; 41691
GH51 (3): 67824; 36983; 37775
GH53 (2): 29005; 70637
GH55 (3): 50289; 79713; 79714
GH63 (1): 46261
GH71 (8): 82380; 38084; 47477; 39942; 74871; 79952; 72493; 71460
GH72+CBM43 (1): 31915
GH74+CBM1 (1): 79381
GH75 (1): 51423
GH76 (2): 76664; 29807
GH78 (2): 79403; 41120
GH79 (8): 33177; 80616; 71605; 52715; 49985; 32121; 43307; 37399
GH85 (1): 82922
GH88 (1): 80772
GH92 (5): 47673; 38446; 39393; 73289; 48465
GH93 (2): 77198; 86493
GH95 (2): 71550; 74355
GH105 (2): 36543; 81967
GH106 (3): 26040; 50795; 77107
GH115 (1): 80643
GH125 (1): 76573
GH128 (5): 77166; 72406; 45748; 78612; 39760
GH131+CBM1 (1): 73115
GH135 (1): 42951
GH152 (3): 43653; 73443; 76566
GH154 (1): 86492
GH195 (2): 3245; 75524
GHnc (11): 65829; 64122; 66115; 63848; 49406; 71170; 89264; 11315; 70853; 33879; 39119
GT1 (10): 36362; 44990; 32830; 88343; 27870; 71773; 78864; 62701; 85155; 78865
GT2 (13): 85088; 45804; 51025; 40102; 37839; 73197; 72180; 82256; 79741; 27796; 39510; 83688; 44097
GT3 (1): 32228
GT4 (4): 48079; 80371; 52334; 34722
GT8 (4): 30711; 36041; 84872; 73266
GT15 (10): 72156; 34489; 51312; 75589; 31696; 73573; 49593; 45117; 33674; 71984
GT17 (1): 70809
GT20 (3): 39651; 70620; 41283
GT21 (1): 40144
GT22 (3): 83074; 36472; 85527
GT24 (1): 78564
GT31 (1): 29293
GT32 (2): 79763; 20898
GT33 (1): 31633
GT35 (1): 31956
GT39 (3): 34086; 74608; 82145
GT48 (2): 83762; 79101
GT49 (1): 72390
GT50 (1): 48017
GT57 (2): 34177; 48712
GT58 (1): 36376
GT59 (1): 71450
GT66 (1): 84266
GT69 (1): 36945
GT76 (1): 45164
GT90 (4): 79934; 67078; 51014; 41063
GTnc (8): 72805; 74047; 37308; 32124; 71153; 41233; 32112; 29628
PL1 (3): 87034; 50039; 64559
PL4 (1): 49761
PL7 (2): 40839; 40578
PL14 (3): 73280; 79585; 71212
PL35 (1): 45507
PL38 (1): 76045
PL42 (1): 65101
CE1+CBM1 (1): 34834
CE4 (7): 39243; 74020; 46180; 70997; 68344; 72258; 72220
CE8 (4): 38525; 74257; 50953; 49201
CE9 (1): 29824
CE12 (2): 85396; 44374
CE16 (4): 31207; 37671; 44095; 75716
CEnc (4): 81661; 73109; 43342; 45968
AA1 (14): 61297; 77044; 41968; 49532; 80693; 74993; 87668; 35941; 87187; 84433; 78269; 67331; 35264; 83224
AA2 (5): 32426; 78698; 85111; 67087; 74951
AA3 (26): 42487; 41106; 35297; 77319; 39836; 33960; 49456; 75854; 34951; 82886; 86891; 73722; 48941; 35100; 85742; 35301; 41797; 76416; 84965; 52926; 77329; 30853; 47197; 74004; 67743; 77338
AA5 (6): 85083; 36454; 71471; 82631; 36208; 44774
AA6 (2): 38975; 43880
AA7 (2): 46466; 80483
AA8+AA3 (1): 86526
AA9 (8): 81426; 86733; 68010; 87294; 51557; 64582; 86614; 46403
AA9+CBM1 (3): 36132; 88070; 72700
AA14 (4): 50549; 43412; 34694; 82201
CBM1 (2): 36573; 67932
CBM1+CE15 (1): 40011
CBM1+GH10 (2): 74961; 35843
CBM1+GH3 (1): 35246
CBM1+GH5 (4): 72305; 42957; 44744; 23379
CBM1+GH6 (1): 80069
CBM12 (1): 82677
CBM13 (2): 37906; 52224
CBM18+GH16 (1): 84616
CBM21 (1): 50618
CBM48 (1): 30880
CBM48+GH13 (1): 87676
CBM50 (3): 49268; 19961; 29068
CBM50+CBM50 (4): 84702; 37138; 62623; 40954
CBM67 (1): 7411
CBM67+CBM67 (3): 18688; 69883; 47898
CBMnc (3): 63841; 60890; 14451